Pathway: Cyanoamino acid metabolism - Leuconostoc pseudomesenteroides
KEGG pathway lpse00460
Organism: Leuconostoc pseudomesenteroides (Prokaryotes > Bacteria > Bacilli > Leuconostoc)
The steps and any description are KEGG's general ones. This genome's genes are matched to them by orthology.
Class: Metabolism > Metabolism of other amino acids

Reactions
  L-Asparagine => L-Aspartate. L-Asparagine + H2O <=> L-Aspartate + Ammonia (R00485, EC 3.5.1.1). Catalysed by L-asparaginase: FGL85_06815.
  Dhurrin => (S)-4-Hydroxymandelonitrile. Dhurrin + H2O <=> (S)-4-Hydroxymandelonitrile + beta-D-Glucose (R10035, EC 3.2.1.21). Catalysed by beta-glucosidase: FGL85_06985.
  Glycine <=> L-Serine. 5,10-Methylenetetrahydrofolate + Glycine + H2O <=> Tetrahydrofolate + L-Serine (R00945, EC 2.1.2.1). Catalysed by glycine hydroxymethyltransferase: FGL85_06840.
  Prunasin => Mandelonitrile. Prunasin + H2O <=> Mandelonitrile + D-Glucose (R02558, EC 3.2.1.21). Catalysed by beta-glucosidase: FGL85_06985.
  Amygdalin => Prunasin. Prunasin + D-Glucose <=> Amygdalin + H2O (R02985, EC 3.2.1.21). Catalysed by beta-glucosidase: FGL85_06985.
  Lotaustralin => (2R)-2-Hydroxy-2-methylbutanenitrile. Lotaustralin + H2O <=> (2R)-2-Hydroxy-2-methylbutanenitrile + beta-D-Glucose (R10039, EC 3.2.1.21). Catalysed by beta-glucosidase: FGL85_06985.
  Linamarin => Acetone cyanohydrin. Linamarin + H2O <=> Acetone cyanohydrin + beta-D-Glucose (R10040, EC 3.2.1.21). Catalysed by beta-glucosidase: FGL85_06985.
